One subsystem of AGORA2 Enterococcus faecalis ERR2221346, a genome-scale metabolic model of Enterococcus faecalis ERR2221346, version 2.01: 14 reactions and 17 genes.

1. 5-deoxyadenosine nuclosidase
   5-Deoxyadenosine + H2O → 5-deoxyribose + Adenine  (cytosol)

2. Adenosylmethionine Decarboxylase, EC 4.1.1.50
   S-Adenosyl-L-methionine + H+ → S-Adenosylmethioninamine + CO2  (cytosol)

3. Agmantine deiminase, EC 3.5.3.12
   agmatinium(2+) + H2O → N-Carbamoylputrescine + Ammonium  (cytosol)
   Genes: ERR2221346.contigs.RAST.CDS.6

4. Arginine deiminase, EC 3.5.3.6
   L-arginine + H2O → L-citrulline + Ammonium  (cytosol)
   Genes: ERR2221346.contigs.RAST.CDS.1106

5. Carbamate kinase, EC 2.7.2.2
   ATP + CO2 + Ammonium ⇌ ADP + Carbamoyl phosphate + 2 H+  (cytosol)
   Genes: ERR2221346.contigs.RAST.CDS.7 or ERR2221346.contigs.RAST.CDS.1409 or ERR2221346.contigs.RAST.CDS.1108 or ERR2221346.contigs.RAST.CDS.659

6. L-Erythro-4-Hydroxyglutamate:2-Oxoglutarate Aminotransferase, EC 2.6.1.1
   2-Oxoglutarate + erythro-4-hydroxy-L-glutamate(1-) → 4-hydroxy-2-oxoglutarate(2-) + L-glutamate  (cytosol)
   Genes: ERR2221346.contigs.RAST.CDS.1258 or ERR2221346.contigs.RAST.CDS.1117 or ERR2221346.contigs.RAST.CDS.597

7. 2-dehydro-3-deoxy-phosphogluconate aldolase, EC 4.1.2.14
   4-hydroxy-2-oxoglutarate(2-) ⇌ glyoxylate + Pyruvate  (cytosol)
   Genes: (ERR2221346.contigs.RAST.CDS.909 or ERR2221346.contigs.RAST.CDS.1550) and (ERR2221346.contigs.RAST.CDS.1550 or ERR2221346.contigs.RAST.CDS.909)

8. glutamate 5-kinase, EC 2.7.2.11
   ATP + L-glutamate → ADP + L-Glutamate 5-phosphate  (cytosol)
   Genes: ERR2221346.contigs.RAST.CDS.1050

9. Glutamate-5-semialdehyde dehydrogenase, reversible, EC 1.2.1.41
   L-Glutamate 5-phosphate + H+ + NADPH ⇌ L-Glutamate 5-semialdehyde + NADP+ + phosphate  (cytosol)
   Genes: ERR2221346.contigs.RAST.CDS.1049

10. methylthioadenosine nucleosidase, EC 3.2.2.16
   5-Methylthioadenosine + H2O → 5-Methylthio-D-ribose + Adenine  (cytosol)
   Genes: ERR2221346.contigs.RAST.CDS.1515 and ERR2221346.contigs.RAST.CDS.1515

11. ornithine cyclodeaminase, EC 4.3.1.12
   Ornithine → Ammonium + L-proline  (cytosol)
   Genes: ERR2221346.contigs.RAST.CDS.1118

12. L-ProlineNADP+ 5-oxidoreductase, EC 1.5.1.2
   NADP+ + L-proline ⇌ 1-Pyrroline-5-carboxylate + 2 H+ + NADPH  (cytosol)
   Genes: ERR2221346.contigs.RAST.CDS.1299 or ERR2221346.contigs.RAST.CDS.771

13. L-ProlineNAD+ 5-Oxidoreductase, EC 1.5.1.2, 1.5.99.8
   NAD+ + L-proline → 1-Pyrroline-5-carboxylate + 2 H+ + NADH  (cytosol)
   Genes: ERR2221346.contigs.RAST.CDS.1299 or ERR2221346.contigs.RAST.CDS.771

14. ornithine transaminase, EC 2.6.1.13
   2-Oxoglutarate + Ornithine → L-Glutamate 5-semialdehyde + L-glutamate  (cytosol)

Genes: ERR2221346.contigs.RAST.CDS.6, ERR2221346.contigs.RAST.CDS.1106, ERR2221346.contigs.RAST.CDS.7, ERR2221346.contigs.RAST.CDS.1409, ERR2221346.contigs.RAST.CDS.1108, ERR2221346.contigs.RAST.CDS.659, ERR2221346.contigs.RAST.CDS.909, ERR2221346.contigs.RAST.CDS.1550, ERR2221346.contigs.RAST.CDS.1258, ERR2221346.contigs.RAST.CDS.1117, ERR2221346.contigs.RAST.CDS.597, ERR2221346.contigs.RAST.CDS.1049, ERR2221346.contigs.RAST.CDS.1050, ERR2221346.contigs.RAST.CDS.1515, ERR2221346.contigs.RAST.CDS.1118, ERR2221346.contigs.RAST.CDS.1299, ERR2221346.contigs.RAST.CDS.771

Subsystem: Arginine and proline metabolism